Type II secretion/Type IV pili in Pleurocapsa PCC 7327

Genome GCF_000317025.1 (Cyanobacteriota); 12 of 27 orthologous groups present.

- FimT, Type IV pilus assembly protein FimT or FimU (COG4970): PLE7327_RS15745 (WP_015144794.1, 183 aa), PLE7327_RS15750 (WP_015144795.1, 189 aa)
- GspE, Type II secretion system/type IV pilus assembly ATPase GspE/PulE/PilB (COG2804): PLE7327_RS11130 (WP_015143930.1, 673 aa)
- GspF, Type II secretion system/type IV pilus membrane platform protein GspF/PulF/PilC (COG1459): PLE7327_RS11120 (WP_015143928.1, 406 aa)
- GspL, Type II secretion system/type IV pilus alignment protein GspL/PulL/PilM (COG4972): PLE7327_RS20510 (WP_015145682.1, 367 aa)
- GspM, Type II secretion system/type IV pilus alignment protein GspM/PulM/PilN (COG3166): PLE7327_RS20505 (WP_015145681.1, 279 aa)
- GspO, Type II secretion system/type IV prepilin peptidase GspO/PulO/PilD (COG1989): PLE7327_RS18930 (WP_254658028.1, 268 aa)
- GspO, Type II secretion system/type IV prepilin peptidase GspO/PulO/PilD (COG2165): PLE7327_RS02840 (WP_015142350.1, 177 aa)
- ComE, Type II secretion system/DNA uptake membrane channel ComE/HofQ (COG4796): PLE7327_RS20495 (WP_015145679.1, 849 aa)
- PulJ, Type II secretion system protein PulJ/XcpW (COG4795): PLE7327_RS15740 (WP_015144793.1, 322 aa)
- PilO, Type II secretion system/type IV pilus alignment protein PilO (COG3167): PLE7327_RS20500 (WP_015145680.1, 256 aa)
- PilF, Type IV pilus assembly pilotin PilF, contains TPR repeats (COG3063): PLE7327_RS06720 (WP_015143103.1, 403 aa), PLE7327_RS10000 (WP_015143716.1, 225 aa), PLE7327_RS14750 (WP_015144608.1, 443 aa), PLE7327_RS20365 (WP_015145657.1, 235 aa)
- PilT, Type IV pilus retraction ATPase PilT/PilU (COG2805): PLE7327_RS11125 (WP_254657960.1, 366 aa), PLE7327_RS18980 (WP_015145393.1, 385 aa)
Not found in this genome: EpsS (COG6003), GspC (COG3031), GspD (COG1450), GspN (COG6001), GspS (COG6002), FimV (COG3170), PilA (COG4969), PilE (COG4968), PilJ (COG6004), PilV (COG4967), PilW (COG4966), PilX (COG4726), PilY1 (COG3419), PilX2 (COG6006), PilY2 (COG6005)
